A KEGG organism pathway
Organism: Macrococcus bovicus (Prokaryotes > Bacteria > Bacilli > Macrococcus)
Derived from the reference map by orthology, which does not show that the pathway is active here.

[Reaction sequence 1]
(1) alpha-D-Glucose => alpha-D-Glucose 6-phosphate. ATP + alpha-D-Glucose <=> ADP + alpha-D-Glucose 6-phosphate (R01786, EC 2.7.1.2). Catalysed by glucokinase: QSV55_06470.
(2) alpha-D-Glucose 6-phosphate <=> D-Fructose 6-phosphate (R13199, EC 5.3.1.9). Catalysed by glucose-6-phosphate isomerase: QSV55_03600.
(3) D-Fructose 6-phosphate => D-Fructose 1,6-bisphosphate. ATP + D-Fructose 6-phosphate <=> ADP + D-Fructose 1,6-bisphosphate (R00756, EC 2.7.1.11). Catalysed by 6-phosphofructokinase 1: pfkA (QSV55_07735).
(4) D-Fructose 1,6-bisphosphate <=> Glycerone phosphate + D-Glyceraldehyde 3-phosphate (R01068, EC 4.1.2.13). Catalysed by fructose-bisphosphate aldolase, class II: QSV55_10220.
(5) Glycerone phosphate <=> D-Glyceraldehyde 3-phosphate. D-Glyceraldehyde 3-phosphate <=> Glycerone phosphate (R01015, EC 5.3.1.1). Catalysed by triosephosphate isomerase (TIM): tpiA (QSV55_03265).
(6) D-Glyceraldehyde 3-phosphate <=> 3-Phospho-D-glyceroyl phosphate. D-Glyceraldehyde 3-phosphate + Orthophosphate + NAD+ <=> 3-Phospho-D-glyceroyl phosphate + NADH + H+ (R01061, EC 1.2.1.12, 1.2.1.59). Catalysed by glyceraldehyde 3-phosphate dehydrogenase (phosphorylating): gap (QSV55_03255); glyceraldehyde-3-phosphate dehydrogenase (NAD(P)+) (phosphorylating): QSV55_07685. Alternatively: D-Glyceraldehyde 3-phosphate + Orthophosphate + NADP+ <=> 3-Phospho-D-glyceroyl phosphate + NADPH + H+ (R01063, EC 1.2.1.59). Catalysed by glyceraldehyde-3-phosphate dehydrogenase (NAD(P)+) (phosphorylating): QSV55_07685.
(7) 3-Phospho-D-glyceroyl phosphate <=> 3-Phospho-D-glycerate. ATP + 3-Phospho-D-glycerate <=> ADP + 3-Phospho-D-glyceroyl phosphate (R01512, EC 2.7.2.3). Catalysed by phosphoglycerate kinase: QSV55_03260.
(8) 3-Phospho-D-glycerate <=> 2-Phospho-D-glycerate. 2-Phospho-D-glycerate <=> 3-Phospho-D-glycerate (R01518, EC 5.4.2.12). Catalysed by 2,3-bisphosphoglycerate-independent phosphoglycerate mutase: gpmI (QSV55_03270).
(9) 2-Phospho-D-glycerate <=> Phosphoenolpyruvate. 2-Phospho-D-glycerate <=> Phosphoenolpyruvate + H2O (R00658, EC 4.2.1.11). Catalysed by enolase 1/2/3: eno (QSV55_03275).
(10) Phosphoenolpyruvate => Pyruvate. ATP + Pyruvate <=> ADP + Phosphoenolpyruvate (R00200, EC 2.7.1.40). Catalysed by pyruvate kinase: pyk (QSV55_07730).

[Reaction sequence 2]
(1) Oxaloacetate => Phosphoenolpyruvate. ATP + Oxaloacetate <=> ADP + Phosphoenolpyruvate + CO2 (R00341, EC 4.1.1.49). Catalysed by phosphoenolpyruvate carboxykinase (ATP): pckA (QSV55_08395).
(2) Phosphoenolpyruvate <=> 2-Phospho-D-glycerate. Reaction R00658 (eno), as in step 9 of reaction sequence 1.
(3) 2-Phospho-D-glycerate <=> 3-Phospho-D-glycerate. Reaction R01518 (gpmI), as in step 8 of reaction sequence 1.
(4) 3-Phospho-D-glycerate <=> 3-Phospho-D-glyceroyl phosphate. Reaction R01512 (QSV55_03260), as in step 7 of reaction sequence 1.
(5) 3-Phospho-D-glyceroyl phosphate <=> D-Glyceraldehyde 3-phosphate. Reaction R01061 (gap, QSV55_07685), as in step 6 of reaction sequence 1. Alternatively: Reaction R01063 (QSV55_07685), as in step 6 of reaction sequence 1.
(6) D-Glyceraldehyde 3-phosphate <=> Glycerone phosphate. Reaction R01015 (tpiA), as in step 5 of reaction sequence 1.
(7) Glycerone phosphate + D-Glyceraldehyde 3-phosphate <=> D-Fructose 1,6-bisphosphate. Reaction R01068 (QSV55_10220), as in step 4 of reaction sequence 1.
(8) D-Fructose 1,6-bisphosphate => D-Fructose 6-phosphate. D-Fructose 1,6-bisphosphate + H2O <=> D-Fructose 6-phosphate + Orthophosphate (R00762, EC 3.1.3.11). Catalysed by fructose-1,6-bisphosphatase II: glpX (QSV55_10205).

[Reaction sequence 3]
(1) Pyruvate + Thiamin diphosphate => 2-(alpha-Hydroxyethyl)thiamine diphosphate. Pyruvate + Thiamin diphosphate <=> 2-(alpha-Hydroxyethyl)thiamine diphosphate + CO2 (R00014, EC 1.2.4.1). Catalysed by pyruvate dehydrogenase E1 component subunit alpha: pdhA (QSV55_04290); pyruvate dehydrogenase E1 component subunit beta: QSV55_04295.
(2) 2-(alpha-Hydroxyethyl)thiamine diphosphate + Enzyme N6-(lipoyl)lysine <=> [Dihydrolipoyllysine-residue acetyltransferase] S-acetyldihydrolipoyllysine + Thiamin diphosphate (R03270, EC 1.2.4.1). Catalysed by pyruvate dehydrogenase E1 component subunit alpha: pdhA; pyruvate dehydrogenase E1 component subunit beta: QSV55_04295.
(3) [Dihydrolipoyllysine-residue acetyltransferase] S-acetyldihydrolipoyllysine <=> Acetyl-CoA + Enzyme N6-(dihydrolipoyl)lysine. Acetyl-CoA + Enzyme N6-(dihydrolipoyl)lysine <=> CoA + [Dihydrolipoyllysine-residue acetyltransferase] S-acetyldihydrolipoyllysine (R02569, EC 2.3.1.12). Catalysed by pyruvate dehydrogenase E2 component (dihydrolipoyllysine-residue acetyltransferase): QSV55_04300.
  Alternative to steps 1-3: Pyruvate => Acetyl-CoA. Pyruvate + CoA + NAD+ <=> Acetyl-CoA + CO2 + NADH + H+ (R00209, EC 1.2.1.104). Catalysed by pyruvate dehydrogenase E1 component subunit alpha: pdhA; pyruvate dehydrogenase E1 component subunit beta: QSV55_04295; dihydrolipoyl dehydrogenase: lpdA (QSV55_00835), lpdA (QSV55_04305); pyruvate dehydrogenase E2 component (dihydrolipoyllysine-residue acetyltransferase): QSV55_04300. Alternatively: 2 Reduced ferredoxin + Acetyl-CoA + CO2 + 2 H+ <=> 2 Oxidized ferredoxin + Pyruvate + CoA (R01196, EC 1.2.7.11). Catalysed by 2-oxoglutarate/2-oxoacid ferredoxin oxidoreductase subunit alpha: QSV55_05265; 2-oxoglutarate/2-oxoacid ferredoxin oxidoreductase subunit beta: QSV55_05270.
(4) Enzyme N6-(dihydrolipoyl)lysine <=> Enzyme N6-(lipoyl)lysine. Enzyme N6-(dihydrolipoyl)lysine + NAD+ <=> Enzyme N6-(lipoyl)lysine + NADH + H+ (R07618, EC 1.8.1.4). Catalysed by dihydrolipoyl dehydrogenase: lpdA.

[Further reactions]
  alpha-D-Glucose <=> beta-D-Glucose (R01602, EC 5.1.3.3). Catalysed by aldose 1-epimerase: QSV55_10405.
  beta-D-Glucose => beta-D-Glucose 6-phosphate. ATP + beta-D-Glucose <=> ADP + beta-D-Glucose 6-phosphate (R01600, EC 2.7.1.2). Catalysed by glucokinase: QSV55_06470.
  alpha-D-Glucose 6-phosphate <=> beta-D-Glucose 6-phosphate (R02739, EC 5.3.1.9). Catalysed by glucose-6-phosphate isomerase: QSV55_03600.
  alpha-D-Glucose 6-phosphate <=> beta-D-Fructose 6-phosphate (R02740, EC 5.3.1.9). Catalysed by glucose-6-phosphate isomerase: QSV55_03600.
  Pyruvate <=> Phosphoenolpyruvate. ATP + Pyruvate + Orthophosphate <=> AMP + Phosphoenolpyruvate + Diphosphate (R00206, EC 2.7.9.1). Catalysed by pyruvate, orthophosphate dikinase: ppdK (QSV55_02040).
  Acetate => Acetyl-CoA. ATP + Acetate + CoA <=> AMP + Diphosphate + Acetyl-CoA (R00235, EC 6.2.1.1). Catalysed by acetyl-CoA synthetase: acsA (QSV55_04920).
  Acetaldehyde <=> Acetate. Acetaldehyde + NAD+ + H2O <=> Acetate + NADH + H+ (R00710, EC 1.2.1.3). Catalysed by aldehyde dehydrogenase (NAD+): QSV55_04900.
  (S)-Lactate <=> Pyruvate. (S)-Lactate + NAD+ <=> Pyruvate + NADH + H+ (R00703, EC 1.1.1.27). Catalysed by L-lactate dehydrogenase: QSV55_01255.
  Ethanol <=> Acetaldehyde. Ethanol + NAD+ <=> Acetaldehyde + NADH + H+ (R00754, EC 1.1.1.1). Catalysed by S-(hydroxymethyl)glutathione dehydrogenase / alcohol dehydrogenase: QSV55_01125.
  D-Glucose 1-phosphate <=> alpha-D-Glucose 6-phosphate (R00959, EC 5.4.2.2). Catalysed by phosphoglucomutase: QSV55_04675.
  D-Glucose => alpha-D-Glucose 6-phosphate. Protein N(pi)-phospho-L-histidine + D-Glucose <=> Protein histidine + alpha-D-Glucose 6-phosphate (R02738, EC 2.7.1.199). Catalysed by sugar PTS system EIIA component: QSV55_05830; glucose PTS system EIICBA or EIICB component: ptsG (QSV55_05625).
  Salicin => Salicin 6-phosphate. Protein N(pi)-phospho-L-histidine + Salicin <=> Protein histidine + Salicin 6-phosphate (R04394, EC 2.7.1.-). Catalysed by sugar PTS system EIIA component: QSV55_05830.
  Salicin 6-phosphate => beta-D-Glucose 6-phosphate. Salicin 6-phosphate + H2O <=> Salicyl alcohol + beta-D-Glucose 6-phosphate (R05134, EC 3.2.1.86). Catalysed by 6-phospho-beta-glucosidase: QSV55_08150, QSV55_08820, QSV55_08850.
  Arbutin => Arbutin 6-phosphate. Protein N(pi)-phospho-L-histidine + Arbutin <=> Protein histidine + Arbutin 6-phosphate (R05132, EC 2.7.1.-). Catalysed by sugar PTS system EIIA component: QSV55_05830.
  Arbutin 6-phosphate => beta-D-Glucose 6-phosphate. Arbutin 6-phosphate + H2O <=> Hydroquinone + beta-D-Glucose 6-phosphate (R05133, EC 3.2.1.86). Catalysed by 6-phospho-beta-glucosidase: QSV55_08150, QSV55_08820, QSV55_08850.

[Compounds on the reference map, across all species]
Pyruvate; Acetyl-CoA; D-Glucose; Acetate; Oxaloacetate; Thiamin diphosphate; Phosphoenolpyruvate; Acetaldehyde; D-Fructose 6-phosphate; D-Glucose 1-phosphate; Glycerone phosphate; D-Glyceraldehyde 3-phosphate; (S)-Lactate; 3-Phospho-D-glycerate; beta-D-Glucose; 3-Phospho-D-glyceroyl phosphate; alpha-D-Glucose; D-Fructose 1,6-bisphosphate; Ethanol; 2-Phospho-D-glycerate; alpha-D-Glucose 6-phosphate; 2,3-Bisphospho-D-glycerate; beta-D-Glucose 6-phosphate; Salicin; 2-(alpha-Hydroxyethyl)thiamine diphosphate; Arbutin; Arbutin 6-phosphate; Salicin 6-phosphate; Enzyme N6-(lipoyl)lysine; Enzyme N6-(dihydrolipoyl)lysine; [Dihydrolipoyllysine-residue acetyltransferase] S-acetyldihydrolipoyllysine

This pathway is Glycolysis / Gluconeogenesis - Macrococcus bovicus.
KEGG pathway mboc00010
Class: Metabolism > Carbohydrate metabolism

Glycolysis is the process of converting glucose into pyruvate and generating small amounts of ATP (energy) and NADH (reducing power). It is a central pathway that produces important precursor metabolites: six-carbon compounds of glucose-6P and fructose-6P and three-carbon compounds of glycerone-P, glyceraldehyde-3P, glycerate-3P, phosphoenolpyruvate, and pyruvate. Acetyl-CoA, another important precursor metabolite, is produced by oxidative decarboxylation of pyruvate. When the enzyme genes of this pathway are examined in completely sequenced genomes, the reaction steps of three-carbon compounds from glycerone-P to pyruvate form a conserved core module, which is found in almost all organisms and which sometimes contains operon structures in bacterial genomes. Gluconeogenesis is a synthesis pathway of glucose from noncarbohydrate precursors. It is essentially a reversal of glycolysis with minor variations of alternative paths.

[Modules complete in this genome]
  Glycolysis, core module involving three-carbon compounds (M00002)
  Gluconeogenesis, oxaloacetate => fructose-6P (M00003)
  Glycolysis (Embden-Meyerhof pathway), glucose => pyruvate (M00001)
  Pyruvate oxidation, pyruvate => acetyl-CoA (M00307)

[Related pathways]
  Citrate cycle (TCA cycle); Pentose phosphate pathway; Starch and sucrose metabolism; Pyruvate metabolism; Propanoate metabolism; Carbon fixation by Calvin cycle
